# Nicotinate and nicotinamide metabolism - Bacteroides stercoris
KEGG pathway bste00760
Organism: Bacteroides stercoris (Prokaryotes > Bacteria > Bacteroidota > Bacteroides)
Genes are placed on KEGG's reference pathway by orthology. The organism may not use every step.
Class: Metabolism > Metabolism of cofactors and vitamins

NAD biosynthesis, aspartate => quinolinate => NAD (module M00115, complete in this genome)
1. L-Aspartate => Iminoaspartate. L-Aspartate + Oxygen <=> Iminoaspartate + Hydrogen peroxide (R00481, EC 1.4.3.16). Catalysed by L-aspartate oxidase: nadB (K6V31_10735).
2. Iminoaspartate => Quinolinate. Quinolinate + 2 H2O + Orthophosphate <=> Iminoaspartate + Glycerone phosphate (R04292, EC 2.5.1.72). Catalysed by quinolinate synthase: nadA (K6V31_10825).
3. Quinolinate => Nicotinate D-ribonucleotide. Nicotinate D-ribonucleotide + Diphosphate + CO2 <=> Quinolinate + 5-Phospho-alpha-D-ribose 1-diphosphate (R03348, EC 2.4.2.19). Catalysed by nicotinate-nucleotide pyrophosphorylase (carboxylating): nadC (K6V31_04395).
4. Nicotinate D-ribonucleotide <=> Deamino-NAD+. ATP + Nicotinate D-ribonucleotide <=> Diphosphate + Deamino-NAD+ (R03005, EC 2.7.7.18). Catalysed by nicotinate-nucleotide adenylyltransferase: K6V31_07015.
5. Deamino-NAD+ => NAD+. ATP + Deamino-NAD+ + L-Glutamine + H2O <=> AMP + Diphosphate + NAD+ + L-Glutamate (R00257, EC 6.3.5.1). Catalysed by NAD+ synthase (glutamine-hydrolysing): K6V31_00270.

Further reactions
  Nicotinate D-ribonucleotide => Nicotinate D-ribonucleoside. Nicotinate D-ribonucleotide + H2O <=> Nicotinate D-ribonucleoside + Orthophosphate (R03346, EC 3.1.3.5). Catalysed by 5'-nucleotidase: K6V31_12435; 5'/3'-nucleotidase: surE (K6V31_08265).
  Nicotinate D-ribonucleoside <=> Nicotinate. Nicotinate D-ribonucleoside + Orthophosphate <=> Nicotinate + alpha-D-Ribose 1-phosphate + H+ (R02295, EC 2.4.2.1). Catalysed by purine-nucleoside phosphorylase: K6V31_06635.
  Deamino-NAD+ => Nicotinate D-ribonucleotide. Deamino-NAD+ + H2O <=> AMP + Nicotinate D-ribonucleotide (R03004, EC 3.6.1.22). Catalysed by NAD+ diphosphatase: nudC (K6V31_04320).
  NAD+ => Nicotinamide D-ribonucleotide. NAD+ + H2O <=> AMP + Nicotinamide D-ribonucleotide (R00103, EC 3.6.1.22). Catalysed by NAD+ diphosphatase: nudC.
  Nicotinamide D-ribonucleotide <=> NAD+. ATP + Nicotinamide D-ribonucleotide <=> Diphosphate + NAD+ (R00137, EC 2.7.7.18). Catalysed by nicotinate-nucleotide adenylyltransferase: K6V31_07015.
  NAD+ => NADP+. ATP + NAD+ <=> ADP + NADP+ (R00104, EC 2.7.1.23). Catalysed by NAD+ kinase: K6V31_14090.
  NAD+ => Nicotinamide. NAD+ + Histone N6-acetyl-L-lysine + H2O <=> Nicotinamide + Histone-L-lysine + O-Acetyl-ADP-ribose + H+ (R10633, EC 2.3.1.286). Catalysed by NAD-dependent protein deacetylase/lipoamidase: K6V31_10280.
  NAD+ => Nicotinamide. NAD+ + Protein N6-acetyl-L-lysine + H2O <=> Nicotinamide + Protein lysine + O-Acetyl-ADP-ribose + H+ (R10634, EC 2.3.1.286). Catalysed by NAD-dependent protein deacetylase/lipoamidase: K6V31_10280.
  Nicotinamide D-ribonucleotide => Nicotinamide-beta-riboside. Nicotinamide D-ribonucleotide + H2O <=> Nicotinamide-beta-riboside + Orthophosphate (R02323, EC 3.1.3.5). Catalysed by 5'-nucleotidase: K6V31_12435; 5'/3'-nucleotidase: surE.
  Nicotinamide-beta-riboside <=> Nicotinamide. Nicotinamide-beta-riboside + Orthophosphate <=> Nicotinamide + alpha-D-Ribose 1-phosphate (R02294, EC 2.4.2.1). Catalysed by purine-nucleoside phosphorylase: K6V31_06635.

Modules complete in this genome
  NAD biosynthesis, aspartate => quinolinate => NAD (M00115)
